MapMan bin: RNA biosynthesis > RNA polymerase II-dependent transcription > transcription elongation > PAF1C transcription initiation and elongation complex > component VIP6/CTR9
Species: Eucalyptus grandis
Database: MapMan bin assignment (PLAZA 5.0)
Identifier: 15.3.5.1.4
Parent bin: RNA biosynthesis > RNA polymerase II-dependent transcription > transcription elongation > PAF1C transcription initiation and elongation complex

Genes assigned to this bin (1):
- LOC104436428 (protein CTR9 homolog)
